Pentose phosphate pathway - Plautia stali symbiont
KEGG pathway psts00030
Organism: Plautia stali symbiont (Prokaryotes > Bacteria > Enterobacteria > unclassified Enterobacteriaceae)
Projected from a reference pathway through KEGG orthologs, so not all of it need apply to this organism.
Only part of this genome's gene assignments is listed here.
Class: Metabolism > Carbohydrate metabolism

Pentose phosphate pathway (Pentose phosphate cycle) (module M00004, complete in this genome)
1) beta-D-Glucose 6-phosphate => D-Glucono-1,5-lactone 6-phosphate. beta-D-Glucose 6-phosphate + NADP+ <=> D-Glucono-1,5-lactone 6-phosphate + NADPH + H+ (R02736, EC 1.1.1.363, 1.1.1.49). Catalysed by glucose-6-phosphate 1-dehydrogenase: E05_14750. Alternatively: beta-D-Glucose 6-phosphate + NAD+ <=> D-Glucono-1,5-lactone 6-phosphate + NADH + H+ (R10907, EC 1.1.1.363). Catalysed by glucose-6-phosphate 1-dehydrogenase: E05_14750.
2) D-Glucono-1,5-lactone 6-phosphate => 6-Phospho-D-gluconate. D-Glucono-1,5-lactone 6-phosphate + H2O <=> 6-Phospho-D-gluconate (R02035, EC 3.1.1.31). Catalysed by 6-phosphogluconolactonase: E05_08600.
3) 6-Phospho-D-gluconate => D-Ribulose 5-phosphate. 6-Phospho-D-gluconate + NADP+ <=> D-Ribulose 5-phosphate + CO2 + NADPH + H+ (R01528, EC 1.1.1.44). Catalysed by 6-phosphogluconate dehydrogenase: gnd (E05_49620). Alternatively: 6-Phospho-D-gluconate + NAD+ <=> D-Ribulose 5-phosphate + CO2 + NADH + H+ (R10221, EC 1.1.1.343). Catalysed by 6-phosphogluconate dehydrogenase: gnd.
4) D-Ribulose 5-phosphate <=> D-Xylulose 5-phosphate (R01529, EC 5.1.3.1). Catalysed by ribulose-phosphate 3-epimerase: rpe (E05_41270).
5) From the product of step 3: D-Ribulose 5-phosphate <=> D-Ribose 5-phosphate. D-Ribose 5-phosphate <=> D-Ribulose 5-phosphate (R01056, EC 5.3.1.6). Catalysed by ribose 5-phosphate isomerase A: E05_38950.
6) D-Ribose 5-phosphate + D-Xylulose 5-phosphate <=> Sedoheptulose 7-phosphate + D-Glyceraldehyde 3-phosphate. Sedoheptulose 7-phosphate + D-Glyceraldehyde 3-phosphate <=> D-Ribose 5-phosphate + D-Xylulose 5-phosphate (R01641, EC 2.2.1.1). Catalysed by transketolase: tktB (E05_25710), E05_39100.
7) Sedoheptulose 7-phosphate + D-Glyceraldehyde 3-phosphate <=> D-Erythrose 4-phosphate + D-Fructose 6-phosphate (R08575, EC 2.2.1.2). Catalysed by transaldolase: E05_39630.
8) D-Erythrose 4-phosphate + D-Xylulose 5-phosphate <=> D-Fructose 6-phosphate + D-Glyceraldehyde 3-phosphate. D-Fructose 6-phosphate + D-Glyceraldehyde 3-phosphate <=> D-Erythrose 4-phosphate + D-Xylulose 5-phosphate (R01067, EC 2.2.1.1). Catalysed by transketolase: tktB, E05_39100.
9) D-Fructose 6-phosphate <=> alpha-D-Glucose 6-phosphate. alpha-D-Glucose 6-phosphate <=> D-Fructose 6-phosphate (R13199, EC 5.3.1.9). Catalysed by glucose-6-phosphate isomerase: E05_21440.
10) alpha-D-Glucose 6-phosphate <=> beta-D-Glucose 6-phosphate (R02739, EC 5.3.1.9). Catalysed by glucose-6-phosphate isomerase: E05_21440.

Formaldehyde assimilation, ribulose monophosphate pathway (module M00345, partly present)
1) D-Ribulose 5-phosphate + Formaldehyde <=> D-arabino-Hex-3-ulose 6-phosphate. Reaction R05338.
2) D-arabino-Hex-3-ulose 6-phosphate <=> D-Fructose 6-phosphate (R05339, EC 5.3.1.27). Catalysed by 6-phospho-3-hexuloisomerase: E05_34000.
3) D-Fructose 6-phosphate => D-Fructose 1,6-bisphosphate. ATP + D-Fructose 6-phosphate <=> ADP + D-Fructose 1,6-bisphosphate (R00756, EC 2.7.1.11). Catalysed by 6-phosphofructokinase 1: E05_31770.
4) D-Fructose 1,6-bisphosphate <=> D-Glyceraldehyde 3-phosphate. D-Fructose 1,6-bisphosphate <=> Glycerone phosphate + D-Glyceraldehyde 3-phosphate (R01068, EC 4.1.2.13). Catalysed by fructose-bisphosphate aldolase, class II: fbaA (E05_39070), E05_43690; fructose-bisphosphate aldolase, class I: E05_03270.

Further reactions
2-Dehydro-3-deoxy-6-phospho-D-gluconate <=> D-Glyceraldehyde 3-phosphate + Pyruvate (R05605, EC 4.1.2.14). Catalysed by 2-dehydro-3-deoxyphosphogluconate aldolase / (4S)-4-hydroxy-2-oxoglutarate aldolase: E05_14790.
D-Ribose 5-phosphate <=> 5-Phospho-alpha-D-ribose 1-diphosphate. ATP + D-Ribose 5-phosphate <=> AMP + 5-Phospho-alpha-D-ribose 1-diphosphate (R01049, EC 2.7.6.1). Catalysed by ribose-phosphate pyrophosphokinase: prs (E05_14190).
2-Dehydro-3-deoxy-D-gluconate => 2-Dehydro-3-deoxy-6-phospho-D-gluconate. ATP + 2-Dehydro-3-deoxy-D-gluconate <=> ADP + 2-Dehydro-3-deoxy-6-phospho-D-gluconate (R01541, EC 2.7.1.45). Catalysed by 2-dehydro-3-deoxygluconokinase: E05_20890.
D-Fructose 1,6-bisphosphate => D-Fructose 6-phosphate. D-Fructose 1,6-bisphosphate + H2O <=> D-Fructose 6-phosphate + Orthophosphate (R00762, EC 3.1.3.11). Catalysed by fructose-1,6-bisphosphatase II: E05_31860; fructose-1,6-bisphosphatase I: E05_18530.
alpha-D-Glucose 6-phosphate <=> beta-D-Fructose 6-phosphate (R02740, EC 5.3.1.9). Catalysed by glucose-6-phosphate isomerase: E05_21440.
D-Gluconic acid => 6-Phospho-D-gluconate. ATP + D-Gluconic acid <=> ADP + 6-Phospho-D-gluconate (R01737, EC 2.7.1.12). Catalysed by gluconokinase: E05_45570.
D-Gluconic acid => 2-Keto-D-gluconic acid. D-Gluconic acid + FAD <=> 2-Keto-D-gluconic acid + FADH2 (R01741, EC 1.1.99.3). Catalysed by gluconate 2-dehydrogenase alpha chain: E05_23090.
D-Glucono-1,5-lactone => D-Gluconic acid. D-Glucono-1,5-lactone + H2O <=> D-Gluconic acid (R01519, EC 3.1.1.17). Catalysed by gluconolactonase: gnl (E05_05270).
D-Ribose <=> D-Ribose 5-phosphate. ATP + D-Ribose <=> ADP + D-Ribose 5-phosphate (R01051, EC 2.7.1.15). Catalysed by ribokinase: E05_25840.
alpha-D-Ribose 1-phosphate <=> D-Ribose 5-phosphate (R01057, EC 5.4.2.2, 5.4.2.7). Catalysed by phosphoglucomutase: E05_07960; phosphopentomutase: E05_50730.
2-Deoxy-D-ribose 1-phosphate <=> 2-Deoxy-D-ribose 5-phosphate (R02749, EC 5.4.2.7). Catalysed by phosphopentomutase: E05_50730.
2-Deoxy-D-ribose 5-phosphate <=> D-Glyceraldehyde 3-phosphate. 2-Deoxy-D-ribose 5-phosphate <=> D-Glyceraldehyde 3-phosphate + Acetaldehyde (R01066, EC 4.1.2.4). Catalysed by deoxyribose-phosphate aldolase: deoC (E05_50710).
Deoxyribose <=> 2-Deoxy-D-ribose 5-phosphate. 2-Deoxy-D-ribose 5-phosphate + ADP <=> Deoxyribose + ATP (R02750, EC 2.7.1.15). Catalysed by ribokinase: E05_25840.
D-Ribose 1,5-bisphosphate => 5-Phospho-alpha-D-ribose 1-diphosphate. D-Ribose 1,5-bisphosphate + ATP <=> 5-Phospho-alpha-D-ribose 1-diphosphate + ADP (R06836, EC 2.7.4.23). Catalysed by ribose 1,5-bisphosphokinase: E05_43000.

Modules complete in this genome
Glucuronate degradation, glucuronate => pyruvate + glyceraldehyde-3P (M00061)
Pentose phosphate pathway (Pentose phosphate cycle) (M00004)
PRPP biosynthesis, ribose-5P => PRPP (M00005)
Pentose phosphate pathway, oxidative phase, glucose-6P => ribulose-5P (M00006)
Pentose phosphate pathway, non-oxidative phase, fructose-6P => ribose-5P (M00007)
Galacturonate degradation, bacteria, galacturonate => pyruvate + glyceraldehyde-3P (M00631)
